D-ribose degradation in Sulfurimonas marina

Class: Carbohydrate metabolism. Proteins placed by automatic annotation (unreviewed entries).

Sub-pathway: D-ribose 5-phosphate from beta-D-ribopyranose
Step 2 of 2: ribokinase (EC 2.7.1.15). Genes: rbsK (FJR03_05855, A0A7M1AV24)
  D-ribose + ATP = D-ribose 5-phosphate + ADP + H(+) [RHEA:13697]
